Terpenoid backbone biosynthesis in unclassified Alistipes (metagenomic species pangenome msp_1837)
Subsystem of Gut microbiome atlas model msp_1837, a genome-scale metabolic model of unclassified Alistipes (metagenomic species pangenome msp_1837). It holds 17 reactions.
The model file names no subsystems; reactions are grouped by the subsystem or pathway that their identifiers have in BiGG, VMH, KEGG or MetaCyc, so a group may be only a fragment of its pathway.

- 2 NAD + CoA + Mevalonic acid ⇌ 2 NADH + 2 H+ + HMG-CoA in the cytosol. (R)-Mevalonate:NAD+ oxidoreductase (CoA-acetylating) (EC 1.1.1.88), no gene assigned.
- ATP + Mevalonic acid → ADP + 5-phosphomevalonate in the cytosol. ATP:(R)-mevalonate 5-phosphotransferase (EC 2.7.1.36), no gene assigned.
- ATP + 5-phosphomevalonate ⇌ ADP + 5-diphosphomevalonate in the cytosol. ATP:(R)-5-phosphomevalonate phosphotransferase (EC 2.7.4.2), no gene assigned.
- ATP + 5-diphosphomevalonate → ADP + Phosphate + CO2 + Isopentenyldiphosphate in the cytosol. ATP:(R)-5-diphosphomevalonate carboxy-lyase (dehydrating) (EC 4.1.1.33), no gene assigned.
- Isopentenyldiphosphate ⇌ DMAPP in the cytosol. Isopentenyl-diphosphate delta3-delta2-isomerase (EC 5.3.3.2), no gene assigned.
- Isopentenyldiphosphate + DMAPP → PPi + Geranyldiphosphate in the cytosol. Dimethylallyl-diphosphate:isopentenyl-diphosphate (EC 2.5.1.1, 2.5.1.10, 2.5.1.29), no gene assigned.
- Isopentenyldiphosphate + Geranyldiphosphate → PPi + Farnesyldiphosphate in the cytosol. Geranyl-diphosphate:isopentenyl-diphosphate geranyltrans-transferase (EC 2.5.1.1, 2.5.1.10, 2.5.1.29), no gene assigned.
- Isopentenyldiphosphate + Farnesyldiphosphate → PPi + Geranylgeranyl diphosphate in the cytosol. trans,trans-Farnesyl-diphosphate:isopentenyl-diphosphate (EC 2.5.1.29), no gene assigned.
- 7 Isopentenyldiphosphate + Farnesyldiphosphate → 7 PPi + all trans Decaprenyl diphosphate in the cytosol. decaprenyl synthase (EC 2.5.1.91), no gene assigned.
- 7 Isopentenyldiphosphate + trans,trans,cis-Geranylgeranyl diphosphate → 7 PPi + Bactoprenyl diphosphate in the cytosol. di-trans,poly-cis-Decaprenyl-diphosphate:isopentenyl-diphosphate (EC 2.5.1.31), no gene assigned.
- CTP + 2-C-methyl-D-erythritol4-phosphate ⇌ PPi + 4--cytidine5-diphospho-2-C-methyl-D-erythritol in the cytosol. CTP: 2-C-Methyl-D-erythritol 4-phosphate cytidylyltransferase (EC 2.7.7.60), no gene assigned.
- ATP + 4--cytidine5-diphospho-2-C-methyl-D-erythritol ⇌ ADP + 2-phospho-4--cytidine5-diphospho-2-C-methyl-D-erythritol in the cytosol. ATP: 4-(Cytidine 5'-diphospho)-2-C-methyl-D-erythritol (EC 2.7.1.148), no gene assigned.
- CMP + 2-C-methyl-D-erythritol2-4-cyclodiphosphate → 2-phospho-4--cytidine5-diphospho-2-C-methyl-D-erythritol in the cytosol. 2-Phospho-4-(cytidine 5'-diphospho)-2-C-methyl-D-erythritol (EC 4.6.1.12), no gene assigned.
- NADP + 2-C-methyl-D-erythritol4-phosphate ⇌ NADPH + H+ + 1-deoxy-D-xylulose5-phosphate in the cytosol. 1-Deoxy-D-xylulose-5-phosphate isomeroreductase (EC 1.1.1.267), no gene assigned.
- 2-C-methyl-D-erythritol2-4-cyclodiphosphate + 2 Reducedferredoxin ⇌ H2O + 1-Hydroxy-2-methyl-2-butenyl 4-diphosphate + 2 Oxidizedferredoxin in the cytosol. (E)-4-hydroxy-3-methylbut-2-en-1-yl-diphosphate:oxidized ferredoxinoxidoreductase (hydrating) (EC 1.17.7.1), no gene assigned.
- NADPH + H+ + 1-Hydroxy-2-methyl-2-butenyl 4-diphosphate → H2O + NADP + Isopentenyldiphosphate in the cytosol. isopentenyl-diphosphate:NAD(P)+ oxidoreductase (EC 1.17.1.2), no gene assigned.
- NADH + H+ + 1-Hydroxy-2-methyl-2-butenyl 4-diphosphate → H2O + NAD + DMAPP in the cytosol. 1-hydroxy-2-methyl-2-(E)-butenyl 4-diphosphate reductase (dmpp) (EC 1.17.1.2), no gene assigned.